Pyridoxal phosphate biosynthesis in Rhizobacter gummiphilus NS21

Genome GCF_002116905.1 (Betaproteobacteria); 5 of 8 orthologous groups present.

- PdxB, 4-phosphoerythronate dehydrogenase (COG1052; EC 1.1.1.290): A4W93_RS03430 (WP_085749271.1, 317 aa), A4W93_RS03965 (WP_085749372.1, 313 aa), A4W93_RS11030 (WP_085750652.1, 334 aa), A4W93_RS28840 (WP_085753886.1, 314 aa)
- dxs, Deoxyxylulose-5-phosphate synthase (COG1154; EC 2.2.1.7): A4W93_RS19495 (WP_085752190.1, 627 aa)
- pdxA, 4-hydroxy-L-threonine phosphate dehydrogenase PdxA (COG1995; EC 1.1.1.262): A4W93_RS21955 (WP_237357598.1, 334 aa)
- pdxJ, Pyridoxine 5'-phosphate synthase PdxJ (COG0854; EC 2.6.99.2): A4W93_RS23425 (WP_085752909.1, 267 aa)
- pdxH, Pyridoxine/pyridoxamine 5'-phosphate oxidase (COG0259; EC 1.4.3.5): A4W93_RS19760 (WP_085752237.1, 211 aa)
Not found in this genome: pdxK (COG2240), SNZ1 (COG0214), SNZ2 (COG0311)
